One subsystem of EMBL GEMs bacterium MS4, a genome-scale metabolic model of bacterium MS4: 7 reactions and 18 genes.
The model file names no subsystems; reactions are grouped by the subsystem or pathway that their identifiers have in BiGG, VMH, KEGG or MetaCyc, so a group may be only a fragment of its pathway.

reaction | equation | compartment | EC | gene rule | PMID
Glycerate kinase | ATP + (R)-Glycerate → D-Glycerate 2-phosphate + ADP + H+ | cytosol | 2.7.1.31 | WP_038323605.1 | -
Phosphoglycerate dehydrogenase | 3-Phospho-D-glycerate + NAD+ → 3-Phosphohydroxypyruvate + H+ + NADH | cytosol | 1.1.1.95 | WP_038322749.1 or WP_038322807.1 or WP_038322821.1 or WP_038322837.1 or WP_038323669.1 or WP_038325348.1 or WP_038325898.1 | -
Phosphoserine transaminase | 3-Phosphohydroxypyruvate + L-Glutamate → 2-Oxoglutarate + O-Phospho-L-serine | cytosol | 2.6.1.52 | WP_038325896.1 | -
Phosphoserine phosphatase (L-serine) | H2O + O-Phospho-L-serine → Phosphate + L-Serine | cytosol | 3.1.3.3 | WP_038324643.1 or WP_038325295.1 | -
Glycine hydroxymethyltransferase, reversible | L-Serine + 5,6,7,8-Tetrahydrofolate ⇌ Glycine + H2O + 5,10-Methylenetetrahydrofolate | cytosol | 2.1.2.1 | WP_038323777.1 | -
L-serine deaminase | L-Serine → Ammonium + Pyruvate | cytosol | 4.3.1.19 | WP_038322488.1 or WP_038325119.1 or (WP_038322306.1 and WP_038322307.1) | -
L-threonine dehydrogenase | NAD+ + L-Threonine → L-2-Amino-3-oxobutanoate + H+ + NADH | cytosol | 1.1.1.103 | WP_038322811.1 or WP_038322991.1 | -

Subsystem: Glycine and Serine Metabolism